Erbb4
Organism: Mus musculus (translated from human by orthology)
Modification: phosphorylation
Evidence: text mining, prediction, high-throughput screens or automatic expansion of pathway diagrams; not curated as such by hand; the effect may be indirect
Protein name: Receptor tyrosine-protein kinase erbB-4

Proteins and sites reported downstream:
- Egfr: Tyr1197 [KEA; PMID 17570479]
- Gast: Tyr87 [KEA; PMID 17570479]
- Mdm2: Ser163 [NCI-PID; PMID 15985438]; Ser183 [NCI-PID; PMID 15985438]
- Myc: Ser62 [REACH; PMID 26745281]
- Stat5a: Ser779 [BEL-Large-Corpus; PMID 15863494]